Steroid biosynthesis in Ceyx cyanopectus

Class: Lipid metabolism. Proteins placed by automatic annotation (unreviewed entries).

Other members. Genes: Cyp17a1 (CEYCYA_R01898, A0A7L4NR28)
